MapMan bin: RNA biosynthesis > organelle machineries > RNA polymerase activities > plastid-encoded RNA polymerase (PEP) complex > regulatory co-factors
Species: Chondrus crispus
Database: MapMan bin assignment (Mercator4 X4, Ensembl Plants 39)
Identifier: 15.9.1.2.3
Parent bin: RNA biosynthesis > organelle machineries > RNA polymerase activities > plastid-encoded RNA polymerase (PEP) complex
Child terms with annotated genes: RNA biosynthesis > organelle machineries > RNA polymerase activities > plastid-encoded RNA polymerase (PEP) complex > regulatory co-factors > TAC13 component (1)

RNA biosynthesis > organelle machineries > RNA polymerase activities > plastid-encoded RNA polymerase (PEP) complex > regulatory co-factors > TAC13 component (1):
- CHC_T00004339001 (hypothetical protein)
